A KEGG organism pathway
Organism: Formosa sp. Hel1_33_131 (Prokaryotes > Bacteria > Bacteroidota > Formosa)
The steps and any description are KEGG's general ones. This genome's genes are matched to them by orthology.

Reactions
Chloroacetaldehyde => Chloroacetic acid. Chloroacetaldehyde + NAD+ + H2O <=> Chloroacetic acid + NADH + H+ (R05286, EC 1.2.1.3). Catalysed by aldehyde dehydrogenase (NAD+): FORMB_24770.
trans-3-Chloroallyl aldehyde => trans-3-Chloroacrylic acid. trans-3-Chloroallyl aldehyde + H2O <=> trans-3-Chloroacrylic acid + 2 H+ (R05237, EC 1.2.1.3). Catalysed by aldehyde dehydrogenase (NAD+): FORMB_24770.
cis-3-Chloroallyl aldehyde => cis-3-Chloroacrylic acid. cis-3-Chloroallyl aldehyde + H2O <=> cis-3-Chloroacrylic acid + 2 H+ (R05238, EC 1.2.1.3). Catalysed by aldehyde dehydrogenase (NAD+): FORMB_24770.

Name of this pathway: Chloroalkane and chloroalkene degradation - Formosa sp. Hel1_33_131
KEGG pathway for00625
Class: Metabolism > Xenobiotics biodegradation and metabolism
